D-tagatose 6-phosphate degradation in Paenibacillus macerans

Class: Carbohydrate metabolism. Proteins placed by automatic annotation (unreviewed entries).

Sub-pathway: D-glyceraldehyde 3-phosphate and glycerone phosphate from D-tagatose 6-phosphate
Step 1 of 2: tagatose-6-phosphate kinase (EC 2.7.1.144). Genes: DJ90_1390 (A0A090Y9L2), rbsK (DJ90_281, A0A090Z4R7), pfkB (DJ90_794, A0A090ZH35)
  D-tagatofuranose 6-phosphate + ATP = D-tagatofuranose 1,6-bisphosphate + ADP + H(+) [RHEA:12420]
